Glycine biosynthesis in Mycobacterium riyadhense

Class: Amino-acid biosynthesis. Proteins placed by automatic annotation (unreviewed entries).

Sub-pathway: glycine from L-serine
Step 1 of 1: glycine hydroxymethyltransferase (EC 2.1.2.1). Genes: glyA (AWC22_06360, A0A1X2B416)
  (6R)-5,10-methylene-5,6,7,8-tetrahydrofolate + glycine + H2O = (6S)-5,6,7,8-tetrahydrofolate + L-serine [RHEA:15481]
